Organism: Carica papaya
Source: MapMan bin assignment (PLAZA 5.0)

Transcription factor protease (1):
Cpa.g.sc23.98

Transcription factor protease (1):
Cpa.g.sc30.57

Transcription factor (1):
Cpa.g.sc92.68

Regulatory co-chaperone (1):
Cpa.g.sc3.315

MapMan bin: Multi-process regulation > UPR (Unfolded Protein Response) signalling > S1P/S2P-bZIP17/28 pathway
Identifier: 27.11.2
Parent bin: Multi-process regulation > UPR (Unfolded Protein Response) signalling
Child terms with annotated genes: Multi-process regulation > UPR (Unfolded Protein Response) signalling > S1P/S2P-bZIP17/28 pathway > transcription factor protease (S1P) (1); Multi-process regulation > UPR (Unfolded Protein Response) signalling > S1P/S2P-bZIP17/28 pathway > transcription factor protease (S2P) (1); Multi-process regulation > UPR (Unfolded Protein Response) signalling > S1P/S2P-bZIP17/28 pathway > transcription factor (bZIP17/28) (1); Multi-process regulation > UPR (Unfolded Protein Response) signalling > S1P/S2P-bZIP17/28 pathway > regulatory co-chaperone (BAG7) (1)
